EMBL GEMs Nocardioides dokdonensis FR1436: Cell Envelope Biosynthesis
Organism: Nocardioides dokdonensis FR1436
105 reactions and 47 genes.
The model file names no subsystems; reactions are grouped by the subsystem or pathway that their identifiers have in BiGG, VMH, KEGG or MetaCyc, so a group may be only a fragment of its pathway.

1. 3-oxoacyl-[acyl-carrier-protein] reductase (n-C4:0) (3OAR40), EC 1.1.1.100
   Acetoacetyl-ACP + H+ + NADPH ⇌ (3R)-3-Hydroxyacyl-[acyl-carrier protein] + NADP+  (cytosol)
   Genes: WP_068105810.1 or WP_068106252.1 or WP_068109574.1 or WP_068110269.1 or WP_068112572.1

2. 3-hydroxyacyl-[acyl-carrier-protein] dehydratase (n-C4:0) (3HAD40), EC 4.2.1.58
   (3R)-3-Hydroxyacyl-[acyl-carrier protein] → But-2-enoyl-[acyl-carrier protein] + H2O  (cytosol)

3. Enoyl-[acyl-carrier-protein] reductase (NADH) (n-C4:0) (EAR40x), EC 2.3.1.-
   But-2-enoyl-[acyl-carrier protein] + H+ + NADH → Butyryl-ACP (n-C4:0ACP) + NAD+  (cytosol)
   Genes: WP_068112385.1

4. 3-oxoacyl-[acyl-carrier-protein] synthase (n-C6:0) (3OAS60), EC 2.3.1.86
   Butyryl-ACP (n-C4:0ACP) + H+ + Malonyl-[acyl-carrier protein] → 3-Oxohexanoyl-[acyl-carrier protein] + Acyl carrier protein + CO2  (cytosol)
   Genes: WP_068113018.1 or WP_068113146.1

5. 3-oxoacyl-[acyl-carrier-protein] reductase (n-C6:0) (3OAR60), EC 2.3.1.86
   3-Oxohexanoyl-[acyl-carrier protein] + H+ + NADPH ⇌ (R)-3-Hydroxyhexanoyl-[acyl-carrier protein] + NADP+  (cytosol)
   Genes: WP_068105810.1 or WP_068106252.1 or WP_068109574.1 or WP_068110269.1 or WP_068112572.1

6. 3-hydroxyacyl-[acyl-carrier-protein] dehydratase (n-C6:0) (3HAD60), EC 4.2.1.59
   (R)-3-Hydroxyhexanoyl-[acyl-carrier protein] → H2O + Trans-Hex-2-enoyl-[acyl-carrier protein]  (cytosol)

7. Enoyl-[acyl-carrier-protein] reductase (NADH) (n-C6:0) (EAR60x), EC 2.3.1.-
   H+ + NADH + Trans-Hex-2-enoyl-[acyl-carrier protein] → Hexanoyl-ACP (n-C6:0ACP) + NAD+  (cytosol)
   Genes: WP_068112385.1

8. 3-oxoacyl-[acyl-carrier-protein] synthase (n-C8:0) (3OAS80), EC 2.3.1.86
   H+ + Hexanoyl-ACP (n-C6:0ACP) + Malonyl-[acyl-carrier protein] → 3-Oxooctanoyl-[acyl-carrier protein] + Acyl carrier protein + CO2  (cytosol)
   Genes: WP_068113018.1 or WP_068113146.1

9. 3-oxoacyl-[acyl-carrier-protein] reductase (n-C8:0) (3OAR80), EC 2.3.1.86
   3-Oxooctanoyl-[acyl-carrier protein] + H+ + NADPH ⇌ (R)-3-Hydroxyoctanoyl-[acyl-carrier protein] + NADP+  (cytosol)
   Genes: WP_068105810.1 or WP_068106252.1 or WP_068109574.1 or WP_068110269.1 or WP_068112572.1

10. Acyl-[acyl-carrier-protein] synthetase (n-C14:0) (AACPS1), EC 6.2.1.20
   Acyl carrier protein + ATP + Tetradecanoate (n-C14:0) → AMP + Myristoyl-ACP (n-C14:0ACP) + Diphosphate  (cytosol)
   Genes: WP_068112973.1 or WP_068114581.1

11. 3-oxoacyl-[acyl-carrier-protein] synthase (n-C16:0) (3OAS160), EC 2.3.1.86
   H+ + Malonyl-[acyl-carrier protein] + Myristoyl-ACP (n-C14:0ACP) → 3-Oxohexadecanoyl-[acyl-carrier protein] + Acyl carrier protein + CO2  (cytosol)
   Genes: WP_068113018.1 or WP_068113146.1

12. 3-oxoacyl-[acyl-carrier-protein] reductase (n-C16:0) (3OAR160), EC 2.3.1.86
   3-Oxohexadecanoyl-[acyl-carrier protein] + H+ + NADPH ⇌ R-3-hydroxypalmitoyl-[acyl-carrier protein] + NADP+  (cytosol)
   Genes: WP_068105810.1 or WP_068106252.1 or WP_068109574.1 or WP_068110269.1 or WP_068112572.1

13. 3-hydroxyacyl-[acyl-carrier-protein] dehydratase (n-C16:0) (3HAD160), EC 4.2.1.59
   R-3-hydroxypalmitoyl-[acyl-carrier protein] → H2O + Trans-Hexadec-2-enoyl-[acyl-carrier protein]  (cytosol)

14. Enoyl-[acyl-carrier-protein] reductase (NADH) (n-C16:0) (EAR160x), EC 1.3.1.9
   H+ + NADH + Trans-Hexadec-2-enoyl-[acyl-carrier protein] → NAD+ + Palmitoyl-ACP (n-C16:0ACP)  (cytosol)
   Genes: WP_068112385.1

15. 3-oxoacyl-[acyl-carrier-protein] synthase (n-C18:0) (3OAS180), EC 2.3.1.41
   H+ + Malonyl-[acyl-carrier protein] + Palmitoyl-ACP (n-C16:0ACP) → 3-Oxooctadecanoyl-[acyl-carrier protein] + Acyl carrier protein + CO2  (cytosol)
   Genes: WP_068113018.1 or WP_068113146.1

16. 3-oxoacyl-[acyl-carrier-protein] reductase (n-C18:0) (3OAR180), EC 1.1.1.100
   3-Oxooctadecanoyl-[acyl-carrier protein] + H+ + NADPH ⇌ (R)-3-Hydroxyoctadecanoyl-[acyl-carrier protein] + NADP+  (cytosol)
   Genes: WP_068105810.1 or WP_068106252.1 or WP_068109574.1 or WP_068110269.1 or WP_068112572.1

17. 3-hydroxyacyl-[acyl-carrier-protein] dehydratase (n-C18:0) (3HAD180), EC 4.2.1.61
   (R)-3-Hydroxyoctadecanoyl-[acyl-carrier protein] → H2O + Trans-octadec-2-enoyl-[acyl-carrier protein]  (cytosol)

18. Enoyl-[acyl-carrier-protein] reductase (NADH) (n-C18:0) (EAR180x), EC 1.3.1.9
   H+ + NADH + Trans-octadec-2-enoyl-[acyl-carrier protein] → NAD+ + Octadecanoyl-ACP (n-C18:0ACP)  (cytosol)
   Genes: WP_068112385.1

19. Acyl-[acyl-carrier-protein] synthetase  (n-C14:1) (AACPS2), EC 6.2.1.20
   Acyl carrier protein + ATP + Tetradecenoate (n-C14:1) → AMP + Diphosphate + Cis-tetradec-7-enoyl-[acyl-carrier protein] (n-C14:1)  (cytosol)
   Genes: WP_068112973.1 or WP_068114581.1

20. 3-oxoacyl-[acyl-carrier-protein] synthase (n-C16:1) (3OAS161), EC 2.3.1.41
   H+ + Malonyl-[acyl-carrier protein] + Cis-tetradec-7-enoyl-[acyl-carrier protein] (n-C14:1) → 3-oxo-cis-palm-9-eoyl-[acyl-carrier protein] + Acyl carrier protein + CO2  (cytosol)
   Genes: WP_068113018.1 or WP_068113146.1

21. 3-oxoacyl-[acyl-carrier-protein] reductase (n-C16:1) (3OAR161), EC 1.1.1.100
   3-oxo-cis-palm-9-eoyl-[acyl-carrier protein] + H+ + NADPH → (R)-3-hydroxy-cis-palm-9-eoyl-[acyl-carrier protein] + NADP+  (cytosol)
   Genes: WP_068105810.1 or WP_068106252.1 or WP_068109574.1 or WP_068110269.1 or WP_068112572.1

22. 3-hydroxyacyl-[acyl-carrier-protein] dehydratase (n-C16:1) (3HAD161), EC 4.2.1.61
   (R)-3-hydroxy-cis-palm-9-eoyl-[acyl-carrier protein] → H2O + Trans-3-cis-9-palmitoleoyl-[acyl-carrier protein]  (cytosol)

23. Enoyl-[acyl-carrier-protein] reductase (NADH) (n-C16:1) (EAR161x), EC 1.3.1.9
   H+ + NADH + Trans-3-cis-9-palmitoleoyl-[acyl-carrier protein] → Cis-hexadec-9-enoyl-[acyl-carrier protein] (n-C16:1) + NAD+  (cytosol)
   Genes: WP_068112385.1

24. 3-oxoacyl-[acyl-carrier-protein] synthase (n-C18:1) (3OAS181), EC 2.3.1.179
   H+ + Cis-hexadec-9-enoyl-[acyl-carrier protein] (n-C16:1) + Malonyl-[acyl-carrier protein] → 3-oxo-cis-vacc-11-enoyl-[acyl-carrier protein] + Acyl carrier protein + CO2  (cytosol)
   Genes: WP_068113018.1 or WP_068113146.1

25. 3-oxoacyl-[acyl-carrier-protein] reductase (n-C18:1) (3OAR181), EC 1.1.1.100
   3-oxo-cis-vacc-11-enoyl-[acyl-carrier protein] + H+ + NADPH → (R)-3-hydroxy-cis-vacc-11-enoyl-[acyl-carrier protein] + NADP+  (cytosol)
   Genes: WP_068105810.1 or WP_068106252.1 or WP_068109574.1 or WP_068110269.1 or WP_068112572.1

26. 3-hydroxyacyl-[acyl-carrier-protein] dehydratase (n-C18:1) (3HAD181), EC 4.2.1.61
   (R)-3-hydroxy-cis-vacc-11-enoyl-[acyl-carrier protein] → H2O + Trans-3-cis-11-vacceoyl-[acyl-carrier protein]  (cytosol)

27. Enoyl-[acyl-carrier-protein] reductase (NADH) (n-C18:1) (EAR181x), EC 1.3.1.9
   H+ + NADH + Trans-3-cis-11-vacceoyl-[acyl-carrier protein] → NAD+ + Cis-octadec-11-enoyl-[acyl-carrier protein] (n-C18:1)  (cytosol)
   Genes: WP_068112385.1

28. Acyl-[acyl-carrier-protein] synthetase  (n-C16:0) (AACPS3), EC 6.2.1.20
   Acyl carrier protein + ATP + Hexadecanoate (n-C16:0) → AMP + Palmitoyl-ACP (n-C16:0ACP) + Diphosphate  (cytosol)
   Genes: WP_068112973.1 or WP_068114581.1

29. Acyl-[acyl-carrier-protein] synthetase  (n-C16:1) (AACPS4)
   Acyl carrier protein + ATP + Hexadecenoate (n-C16:1) → AMP + Cis-hexadec-9-enoyl-[acyl-carrier protein] (n-C16:1) + Diphosphate  (cytosol)
   Genes: WP_068112973.1 or WP_068114581.1

30. Acyl-[acyl-carrier-protein] synthetase  (n-C18:1) (AACPS5)
   Acyl carrier protein + ATP + Octadecenoate (n-C18:1) → AMP + Cis-octadec-11-enoyl-[acyl-carrier protein] (n-C18:1) + Diphosphate  (cytosol)
   Genes: WP_068112973.1 or WP_068114581.1

31. Acyl-[acyl-carrier-protein] synthetase  (n-C18:0) (AACPS6), EC 6.2.1.20
   Acyl carrier protein + ATP + Octadecanoate (n-C18:0) → AMP + Octadecanoyl-ACP (n-C18:0ACP) + Diphosphate  (cytosol)
   Genes: WP_068112973.1 or WP_068114581.1

32. Acyl-[acyl-carrier-protein] synthetase  (n-C12:0) (AACPS7), EC 6.2.1.
   Acyl carrier protein + ATP + Dodecanoate (n-C12:0) → AMP + Dodecanoyl-ACP (n-C12:0ACP) + Diphosphate  (cytosol)
   Genes: WP_068112973.1 or WP_068114581.1

33. 3-oxoacyl-[acyl-carrier-protein] synthase (n-C14:0) (3OAS140), EC 2.3.1.86
   Dodecanoyl-ACP (n-C12:0ACP) + H+ + Malonyl-[acyl-carrier protein] → 3-Oxotetradecanoyl-[acyl-carrier protein] + Acyl carrier protein + CO2  (cytosol)
   Genes: WP_068113018.1 or WP_068113146.1

34. 3-oxoacyl-[acyl-carrier-protein] reductase (n-C14:0) (3OAR140), EC 2.3.1.86
   3-Oxotetradecanoyl-[acyl-carrier protein] + H+ + NADPH ⇌ (R)-3-Hydroxytetradecanoyl-[acyl-carrier protein] + NADP+  (cytosol)
   Genes: WP_068105810.1 or WP_068106252.1 or WP_068109574.1 or WP_068110269.1 or WP_068112572.1

35. Acyl-[acyl-carrier-protein] synthetase  (n-C10:0) (AACPS8), EC 6.2.1.20
   Acyl carrier protein + ATP + Decanoate (n-C10:0) → AMP + Decanoyl-ACP (n-C10:0ACP) + Diphosphate  (cytosol)
   Genes: WP_068112973.1 or WP_068114581.1

36. 3-oxoacyl-[acyl-carrier-protein] synthase (n-C12:0) (3OAS120), EC 2.3.1.86
   Decanoyl-ACP (n-C10:0ACP) + H+ + Malonyl-[acyl-carrier protein] → 3-Oxododecanoyl-[acyl-carrier protein] + Acyl carrier protein + CO2  (cytosol)
   Genes: WP_068113018.1 or WP_068113146.1

37. 3-oxoacyl-[acyl-carrier-protein] reductase (n-C12:0) (3OAR120), EC 2.3.1.86
   3-Oxododecanoyl-[acyl-carrier protein] + H+ + NADPH ⇌ (R)-3-Hydroxydodecanoyl-[acyl-carrier protein] + NADP+  (cytosol)
   Genes: WP_068105810.1 or WP_068106252.1 or WP_068109574.1 or WP_068110269.1 or WP_068112572.1

38. Acyl-[acyl-carrier-protein] synthetase  (n-C8:0) (AACPS9), EC 6.2.1.
   Acyl carrier protein + ATP + Octanoate (n-C8:0) → AMP + Octanoyl-ACP (n-C8:0ACP) + Diphosphate  (cytosol)
   Genes: WP_068112973.1 or WP_068114581.1

39. 3-oxoacyl-[acyl-carrier-protein] synthase (n-C10:0) (3OAS100), EC 2.3.1.86
   H+ + Malonyl-[acyl-carrier protein] + Octanoyl-ACP (n-C8:0ACP) → 3-Oxodecanoyl-[acyl-carrier protein] + Acyl carrier protein + CO2  (cytosol)
   Genes: WP_068113018.1 or WP_068113146.1

40. 3-oxoacyl-[acyl-carrier-protein] reductase (n-C10:0) (3OAR100), EC 2.3.1.86
   3-Oxodecanoyl-[acyl-carrier protein] + H+ + NADPH ⇌ (R)-3-Hydroxydecanoyl-[acyl-carrier protein] + NADP+  (cytosol)
   Genes: WP_068105810.1 or WP_068106252.1 or WP_068109574.1 or WP_068110269.1 or WP_068112572.1

41. 3-hydroxyacyl-[acyl-carrier-protein] dehydratase (n-C10:0) (3HAD100), EC 4.2.1.59
   (R)-3-Hydroxydecanoyl-[acyl-carrier protein] → H2O + Trans-Dec-2-enoyl-[acyl-carrier protein]  (cytosol)

42. Enoyl-[acyl-carrier-protein] reductase (NADH) (n-C10:0) (EAR100x), EC 2.3.1.-
   H+ + NADH + Trans-Dec-2-enoyl-[acyl-carrier protein] → Decanoyl-ACP (n-C10:0ACP) + NAD+  (cytosol)
   Genes: WP_068112385.1

43. Trans-2-decenoyl-ACP isomerase (T2DECAI)
   Trans-Dec-2-enoyl-[acyl-carrier protein] ⇌ Cis-dec-3-enoyl-[acyl-carrier protein] (n-C10:1)  (cytosol)

44. 3-oxoacyl-[acyl-carrier-protein] synthase (n-C12:1) (3OAS121), EC 2.3.1.41
   Cis-dec-3-enoyl-[acyl-carrier protein] (n-C10:1) + H+ + Malonyl-[acyl-carrier protein] → 3-oxo-cis-dodec-5-enoyl-[acyl-carrier protein] + Acyl carrier protein + CO2  (cytosol)
   Genes: WP_068113018.1 or WP_068113146.1

45. 3-oxoacyl-[acyl-carrier-protein] reductase (n-C12:1) (3OAR121), EC 1.1.1.100
   3-oxo-cis-dodec-5-enoyl-[acyl-carrier protein] + H+ + NADPH → (R)-3-hydroxy-cis-dodec-5-enoyl-[acyl-carrier protein] + NADP+  (cytosol)
   Genes: WP_068105810.1 or WP_068106252.1 or WP_068109574.1 or WP_068110269.1 or WP_068112572.1

46. 3-hydroxyacyl-[acyl-carrier-protein] dehydratase (n-C12:1) (3HAD121), EC 4.2.1.61
   (R)-3-hydroxy-cis-dodec-5-enoyl-[acyl-carrier protein] → H2O + Trans-3-cis-5-dodecenoyl-[acyl-carrier protein]  (cytosol)

47. Enoyl-[acyl-carrier-protein] reductase (NADH) (n-C12:1) (EAR121x), EC 1.3.1.9
   H+ + NADH + Trans-3-cis-5-dodecenoyl-[acyl-carrier protein] → Cis-dodec-5-enoyl-[acyl-carrier protein] (n-C12:1) + NAD+  (cytosol)
   Genes: WP_068112385.1

48. 3-oxoacyl-[acyl-carrier-protein] synthase (n-C14:1) (3OAS141), EC 2.3.1.41
   Cis-dodec-5-enoyl-[acyl-carrier protein] (n-C12:1) + H+ + Malonyl-[acyl-carrier protein] → 3-oxo-cis-myristol-7-eoyl-[acyl-carrier protein] + Acyl carrier protein + CO2  (cytosol)
   Genes: WP_068113018.1 or WP_068113146.1

49. 3-oxoacyl-[acyl-carrier-protein] reductase (n-C14:1) (3OAR141), EC 1.1.1.100
   3-oxo-cis-myristol-7-eoyl-[acyl-carrier protein] + H+ + NADPH → (R)-3-hydroxy-cis-myristol-7-eoyl-[acyl-carrier protein] + NADP+  (cytosol)
   Genes: WP_068105810.1 or WP_068106252.1 or WP_068109574.1 or WP_068110269.1 or WP_068112572.1

50. 3-hydroxyacyl-[acyl-carrier-protein] dehydratase (n-C14:1) (3HAD141), EC 4.2.1.61
   (R)-3-hydroxy-cis-myristol-7-eoyl-[acyl-carrier protein] → H2O + Trans-3-cis-7-myristoleoyl-[acyl-carrier protein]  (cytosol)

51. Enoyl-[acyl-carrier-protein] reductase (NADH) (n-C14:1) (EAR141x), EC 1.3.1.9
   H+ + NADH + Trans-3-cis-7-myristoleoyl-[acyl-carrier protein] → NAD+ + Cis-tetradec-7-enoyl-[acyl-carrier protein] (n-C14:1)  (cytosol)
   Genes: WP_068112385.1

52. D-alanine-D-alanine ligase (reversible) (ALAALAr), EC 6.3.2.4
   2 D-Alanine + ATP ⇌ ADP + D-Alanyl-D-alanine + H+ + Phosphate  (cytosol)
   Genes: WP_068110103.1 or WP_068110106.1

53. UDP-N-acetylmuramoyl-L-alanyl-D-glutamyl-meso-2,6-diaminopimeloyl-D-alanyl-D-alanine synthetase (UGMDDS), EC 6.3.2.10
   D-Alanyl-D-alanine + ATP + UDP-N-acetylmuramoyl-L-alanyl-D-gamma-glutamyl-meso-2,6-diaminopimelate → ADP + H+ + Phosphate + UDP-N-acetylmuramoyl-L-alanyl-D-glutamyl-meso-2,6-diaminopimeloyl-D-alanyl-D-alanine  (cytosol)
   Genes: WP_068110100.1

54. Phospho-N-acetylmuramoyl-pentapeptide-transferase (meso-2,6-diaminopimelate) (PAPPT3), EC 2.7.8.13
   Undecaprenyl phosphate + UDP-N-acetylmuramoyl-L-alanyl-D-glutamyl-meso-2,6-diaminopimeloyl-D-alanyl-D-alanine → Undecaprenyl-diphospho-N-acetylmuramoyl-L-alanyl-D-glutamyl-meso-2,6-diaminopimeloyl-D-alanyl-D-alanine + UMP  (cytosol)
   Genes: WP_068110629.1

55. UDP-N-acetylglucosamine-N-acetylmuramyl-(pentapeptide)pyrophosphoryl-undecaprenol N-acetylglucosamine transferase (UAGPT3), EC 2.4.1.227
   UDP-N-acetyl-D-glucosamine + Undecaprenyl-diphospho-N-acetylmuramoyl-L-alanyl-D-glutamyl-meso-2,6-diaminopimeloyl-D-alanyl-D-alanine → H+ + Undecaprenyl-diphospho-N-acetylmuramoyl-(N-acetylglucosamine)-L-ala-D-glu-meso-2,6-diaminopimeloyl-D-ala-D-ala + UDP  (cytosol)
   Genes: WP_068110631.1

56. PBP substrate translocator (UAAGMDt)
   Undecaprenyl-diphospho-N-acetylmuramoyl-(N-acetylglucosamine)-L-ala-D-glu-meso-2,6-diaminopimeloyl-D-ala-D-ala [cytosol] ⇌ Undecaprenyl-diphospho-N-acetylmuramoyl-(N-acetylglucosamine)-L-ala-D-glu-meso-2,6-diaminopimeloyl-D-ala-D-ala [extracellular space]
   Genes: WP_068111900.1

57. Murein polymerizing transglycosylase 2 (three linked units) (MPTG2ex)
   Two linked disacharide pentapeptide murein units (uncrosslinked, middle of chain) + Undecaprenyl-diphospho-N-acetylmuramoyl-(N-acetylglucosamine)-L-ala-D-glu-meso-2,6-diaminopimeloyl-D-ala-D-ala → H+ + Three linked disacharide pentapeptide murein units (uncrosslinked, middle of chain) + Undecaprenyl diphosphate  (extracellular space)
   Genes: WP_068107456.1

58. Murein crosslinking transpeptidase 1A:(A2pm->D-ala) (periplasm) (MCTP2Aex)
   Three linked disacharide pentapeptide murein units (uncrosslinked, middle of chain) → 2 D-Alanine + Three disacharide linked murein units (pentapeptide crosslinked tetrapeptide (A2pm->D-ala) tetrapeptide corsslinked tetrapeptide (A2pm->D-ala)) (middle of chain)  (extracellular space)
   Genes: WP_068107456.1

59. Murein polymerizing transglycosylase (MPTGex)
   2 Undecaprenyl-diphospho-N-acetylmuramoyl-(N-acetylglucosamine)-L-ala-D-glu-meso-2,6-diaminopimeloyl-D-ala-D-ala → 2 H+ + Two linked disacharide pentapeptide murein units (uncrosslinked, middle of chain) + 2 Undecaprenyl diphosphate  (extracellular space)
   Genes: WP_068107456.1

60. Murein crosslinking transpeptidase 1A:(A2pm->D-ala) (periplasm) (MCTP1Aex)
   Two linked disacharide pentapeptide murein units (uncrosslinked, middle of chain) → D-Alanine + Two disacharide linked murein units, pentapeptide crosslinked tetrapeptide (A2pm->D-ala) (middle of chain)  (extracellular space)
   Genes: WP_068107456.1

61. Murein crosslinking transpeptidase 1B:(A2pm->A2pm) (periplasm) (MCTP1Bex)
   Two linked disacharide pentapeptide murein units (uncrosslinked, middle of chain) → D-Alanyl-D-alanine + Two disacharide linked murein units, pentapeptide corsslinked tripeptide (A2pm->A2pm) (middle of chain)  (extracellular space)
   Genes: WP_068107456.1

62. Fatty-acid-CoA ligase (decanoate transport via vectoral Co-A coupling) (FACOAL100t2pp)
   ATP [cytosol] + CoA [cytosol] + Decanoate (n-C10:0) [periplasm] + H+ [periplasm] → AMP [cytosol] + Decanoyl-CoA (n-C10:0CoA) [cytosol] + H+ [cytosol] + Diphosphate [cytosol]
   Genes: WP_068107067.1 or WP_068110266.1 or WP_068112231.1 or WP_084527402.1 or WP_084527979.1 or WP_084527981.1

63. Fatty-acid-CoA thioesterase (decanoate) (FACOAE100), EC 3.1.2.2
   Decanoyl-CoA (n-C10:0CoA) + H2O → CoA + Decanoate (n-C10:0) + H+  (cytosol)
   Genes: WP_068112581.1

64. Fatty-acid-CoA ligase (dodecanoate transport via vectoral Co-A coupling) (FACOAL120t2pp)
   ATP [cytosol] + CoA [cytosol] + Dodecanoate (n-C12:0) [periplasm] + H+ [periplasm] → AMP [cytosol] + Dodecanoyl-CoA (n-C12:0CoA) [cytosol] + H+ [cytosol] + Diphosphate [cytosol]
   Genes: WP_068107067.1 or WP_068110266.1 or WP_068112231.1 or WP_084527402.1 or WP_084527979.1 or WP_084527981.1

65. Fatty-acid-CoA thioesterase (dodecanoate) (FACOAE120), EC 3.1.2.2
   Dodecanoyl-CoA (n-C12:0CoA) + H2O → CoA + Dodecanoate (n-C12:0) + H+  (cytosol)
   Genes: WP_068112581.1

66. Fatty-acid-CoA ligase (tetradecanoate transport via vectoral Co-A coupling) (FACOAL140t2pp)
   ATP [cytosol] + CoA [cytosol] + H+ [periplasm] + Tetradecanoate (n-C14:0) [periplasm] → AMP [cytosol] + H+ [cytosol] + Diphosphate [cytosol] + Tetradecanoyl-CoA (n-C14:0CoA) [cytosol]
   Genes: WP_068107067.1 or WP_068110266.1 or WP_068112231.1 or WP_084527402.1 or WP_084527979.1 or WP_084527981.1

67. Fatty-acid-CoA thioesterase (tetradecanoate) (FACOAE140), EC 3.1.2.2
   H2O + Tetradecanoyl-CoA (n-C14:0CoA) → CoA + H+ + Tetradecanoate (n-C14:0)  (cytosol)
   Genes: WP_068105219.1 or WP_068112581.1

68. Fatty-acid-CoA ligase (tetradecenoate transport via vectoral Co-A coupling) (FACOAL141t2pp)
   ATP [cytosol] + CoA [cytosol] + H+ [periplasm] + Tetradecenoate (n-C14:1) [periplasm] → AMP [cytosol] + H+ [cytosol] + Diphosphate [cytosol] + Tetradecenoyl-CoA (n-C14:1CoA) [cytosol]
   Genes: WP_068107067.1 or WP_068110266.1 or WP_068112231.1 or WP_084527402.1

69. Fatty-acid-CoA thioesterase (tetradecenoate) (FACOAE141)
   H2O + Tetradecenoyl-CoA (n-C14:1CoA) → CoA + H+ + Tetradecenoate (n-C14:1)  (cytosol)
   Genes: WP_068112581.1

70. Fatty-acid-CoA ligase (hexadecanoate transport via vectoral Co-A coupling) (FACOAL160t2pp)
   ATP [cytosol] + CoA [cytosol] + H+ [periplasm] + Hexadecanoate (n-C16:0) [periplasm] → AMP [cytosol] + H+ [cytosol] + Palmitoyl-CoA (n-C16:0CoA) [cytosol] + Diphosphate [cytosol]
   Genes: WP_068107067.1 or WP_068110266.1 or WP_068112231.1 or WP_084527402.1 or WP_084527979.1 or WP_084527981.1

71. Fatty-acid-CoA thioesterase (hexadecanoate) (FACOAE160), EC 3.1.2.22
   H2O + Palmitoyl-CoA (n-C16:0CoA) → CoA + H+ + Hexadecanoate (n-C16:0)  (cytosol)
   Genes: WP_068105219.1 or WP_068112581.1

72. Fatty-acid-CoA ligase (hexadecenoate transport via vectoral Co-A coupling) (FACOAL161t2pp)
   ATP [cytosol] + CoA [cytosol] + H+ [periplasm] + Hexadecenoate (n-C16:1) [periplasm] → AMP [cytosol] + H+ [cytosol] + Hexadecenoyl-CoA (n-C16:1CoA) [cytosol] + Diphosphate [cytosol]
   Genes: WP_068107067.1 or WP_068110266.1 or WP_068112231.1 or WP_084527402.1

73. Fatty-acid-CoA thioesterase (hexadecenoate) (FACOAE161)
   H2O + Hexadecenoyl-CoA (n-C16:1CoA) → CoA + H+ + Hexadecenoate (n-C16:1)  (cytosol)
   Genes: WP_068105219.1 or WP_068112581.1

74. Fatty-acid-CoA ligase (octadecanoate transport via vectoral Co-A coupling) (FACOAL180t2pp)
   ATP [cytosol] + CoA [cytosol] + H+ [periplasm] + Octadecanoate (n-C18:0) [periplasm] → AMP [cytosol] + H+ [cytosol] + Diphosphate [cytosol] + Stearoyl-CoA (n-C18:0CoA) [cytosol]
   Genes: WP_068107067.1 or WP_068110266.1 or WP_068112231.1 or WP_084527402.1

75. Fatty-acid-CoA thioesterase (octadecanoate) (FACOAE180), EC 3.1.2.2
   H2O + Stearoyl-CoA (n-C18:0CoA) → CoA + H+ + Octadecanoate (n-C18:0)  (cytosol)
   Genes: WP_068112581.1

76. Fatty-acid-CoA ligase (octadecenoate transport via vectoral Co-A coupling) (FACOAL181t2pp)
   ATP [cytosol] + CoA [cytosol] + H+ [periplasm] + Octadecenoate (n-C18:1) [periplasm] → AMP [cytosol] + H+ [cytosol] + Octadecenoyl-CoA (n-C18:1CoA) [cytosol] + Diphosphate [cytosol]
   Genes: WP_068107067.1 or WP_068110266.1 or WP_068112231.1 or WP_084527402.1

77. Fatty-acid-CoA thioesterase (octadecenoate) (FACOAE181)
   H2O + Octadecenoyl-CoA (n-C18:1CoA) → CoA + H+ + Octadecenoate (n-C18:1)  (cytosol)
   Genes: WP_068112581.1

78. Fatty-acid-CoA ligase (hexanoate transport via vectoral Co-A coupling) (FACOAL60t2pp)
   ATP [cytosol] + CoA [cytosol] + H+ [periplasm] + Hexanoate (n-C6:0) [periplasm] → AMP [cytosol] + H+ [cytosol] + Hexanoyl-CoA (n-C6:0CoA) [cytosol] + Diphosphate [cytosol]
   Genes: WP_068107067.1 or WP_068110266.1 or WP_068112231.1 or WP_084527402.1 or WP_084527979.1 or WP_084527981.1

79. Fatty-acid-CoA thioesterase (hexanoate) (FACOAE60)
   H2O + Hexanoyl-CoA (n-C6:0CoA) → CoA + H+ + Hexanoate (n-C6:0)  (cytosol)
   Genes: WP_068112581.1

80. Fatty-acid-CoA ligase (octanoate transport via vectoral Co-A coupling) (FACOAL80t2pp)
   ATP [cytosol] + CoA [cytosol] + H+ [periplasm] + Octanoate (n-C8:0) [periplasm] → AMP [cytosol] + H+ [cytosol] + Octanoyl-CoA (n-C8:0CoA) [cytosol] + Diphosphate [cytosol]
   Genes: WP_068107067.1 or WP_068110266.1 or WP_068112231.1 or WP_084527402.1 or WP_084527979.1 or WP_084527981.1

81. Fatty-acid-CoA thioesterase (octanoate) (FACOAE80)
   H2O + Octanoyl-CoA (n-C8:0CoA) → CoA + H+ + Octanoate (n-C8:0)  (cytosol)
   Genes: WP_068112581.1

82. Glucosamine-1-phosphate N-acetyltransferase (G1PACT), EC 2.3.1.157
   Acetyl-CoA + D-Glucosamine 1-phosphate → N-Acetyl-D-glucosamine 1-phosphate + CoA + H+  (cytosol)
   Genes: WP_084527953.1

83. UDP-N-acetylglucosamine diphosphorylase (UAGDP), EC 2.7.7.23
   N-Acetyl-D-glucosamine 1-phosphate + H+ + UTP → Diphosphate + UDP-N-acetyl-D-glucosamine  (cytosol)
   Genes: WP_084527953.1

84. UDP-N-acetylglucosamine 1-carboxyvinyltransferase (UAGCVT), EC 2.5.1.7
   Phosphoenolpyruvate + UDP-N-acetyl-D-glucosamine → Phosphate + UDP-N-acetyl-3-O-(1-carboxyvinyl)-D-glucosamine  (cytosol)
   Genes: WP_068112019.1

85. UDP-N-acetylenolpyruvoylglucosamine reductase (UAPGR), EC 1.3.1.98
   H+ + NADPH + UDP-N-acetyl-3-O-(1-carboxyvinyl)-D-glucosamine → NADP+ + UDP-N-acetylmuramate  (cytosol)
   Genes: WP_068106593.1

86. UDP-N-acetylmuramoyl-L-alanine synthetase (UAMAS), EC 6.3.2.8
   L-Alanine + ATP + UDP-N-acetylmuramate → ADP + H+ + Phosphate + UDP-N-acetylmuramoyl-L-alanine  (cytosol)

87. UDP-N-acetylmuramoyl-L-alanyl-D-glutamate synthetase (UAMAGS), EC 6.3.2.9
   ATP + D-Glutamate + UDP-N-acetylmuramoyl-L-alanine → ADP + H+ + Phosphate + UDP-N-acetylmuramoyl-L-alanyl-D-glutamate  (cytosol)
   Genes: WP_068114937.1

88. UDP-N-acetylmuramoyl-L-alanyl-D-glutamyl-meso-2,6-diaminopimelate synthetase (UAAGDS), EC 6.3.2.13
   Meso-2,6-Diaminoheptanedioate + ATP + UDP-N-acetylmuramoyl-L-alanyl-D-glutamate → ADP + H+ + Phosphate + UDP-N-acetylmuramoyl-L-alanyl-D-gamma-glutamyl-meso-2,6-diaminopimelate  (cytosol)
   Genes: WP_068110627.1

89. Alpha-D-glucose cytidylyltransferase (G1PCTYT), EC 2.7.7.33
   CTP + D-Glucose 1-phosphate + H+ ⇌ Diphosphate + CDP-glucose  (cytosol)
   Genes: WP_068105046.1

90. CDP glucose 4 6 dehydratase (CDPGLC46DH), EC 4.2.1.45
   CDP-glucose → H2O + CDP-4-dehydro-6-deoxy-D-glucose  (cytosol)

91. CDP 4 dehydro 6 deoxyglucose reductase (CDP4D6DGLCRx)
   H+ + NADH + CDP-4-dehydro-6-deoxy-D-glucose → H2O + NAD+ + CDP-4-dehydro-3-6-dideoxy-D-glucose  (cytosol)

92. CDP abequose synthase (CDPABEQS)
   H+ + NADH + CDP-4-dehydro-3-6-dideoxy-D-glucose → NAD+ + CDP-abequose  (cytosol)

93. Glucose-1-phosphate thymidylyltransferase (G1PTT), EC 2.7.7.24
   DTTP + D-Glucose 1-phosphate + H+ → DTDPglucose + Diphosphate  (cytosol)
   Genes: WP_068105046.1

94. DTDPglucose 4,6-dehydratase (TDPGDH), EC 4.2.1.46
   DTDPglucose → DTDP-4-dehydro-6-deoxy-D-glucose + H2O  (cytosol)
   Genes: WP_068105037.1 or WP_068108294.1 or WP_068108332.1 or WP_084527942.1

95. DTDP-4-dehydrorhamnose 3,5-epimerase (TDPDRE), EC 5.1.3.13
   DTDP-4-dehydro-6-deoxy-D-glucose → DTDP-4-dehydro-6-deoxy-L-mannose  (cytosol)
   Genes: WP_068105052.1

96. DTDP-4-dehydrorhamnose reductase (TDPDRR), EC 1.1.1.133
   DTDP-4-dehydro-6-deoxy-L-mannose + H+ + NADPH → DTDP-L-rhamnose + NADP+  (cytosol)

97. UTP-glucose-1-phosphate uridylyltransferase (irreversible) (GALUi), EC 2.7.7.9
   D-Glucose 1-phosphate + H+ + UTP → Diphosphate + UDPglucose  (cytosol)
   Genes: WP_068106407.1

98. UDPglucose 6-dehydrogenase (UDPGD), EC 1.1.1.22
   H2O + 2 NAD+ + UDPglucose → 3 H+ + 2 NADH + UDP-D-glucuronate  (cytosol)
   Genes: WP_068105079.1 or WP_068108320.1

99. Glutamine-fructose-6-phosphate transaminase (GF6PTA), EC 2.6.1.16
   D-Fructose 6-phosphate + L-Glutamine → D-Glucosamine 6-phosphate + L-Glutamate  (cytosol)
   Genes: WP_068107372.1 or WP_068108794.1

100. Phosphoglucosamine mutase (PGAMT), EC 5.4.2.10
   D-Glucosamine 1-phosphate ⇌ D-Glucosamine 6-phosphate  (cytosol)

101. Glutamate racemase (GLUR), EC 5.1.1.3
   D-Glutamate ⇌ L-Glutamate  (cytosol)
   Genes: WP_084528097.1

102. Mannose-1-phosphate guanylyltransferase (GDP) (MAN1PT2), EC 2.7.7.22
   GDP + H+ + D-Mannose 1-phosphate → GDP-D-mannose + Phosphate  (cytosol)
   Genes: WP_068108338.1 or WP_068114083.1

103. Myo-inositol 1-phosphatase (MI1PP), EC 3.1.3.25
   H2O + 1D-myo-Inositol 1-phosphate → Myo-Inositol + Phosphate  (cytosol)
   Genes: WP_068105781.1 or WP_084527784.1

104. O-antigen Acetyl-Transferase (OACT)
   Acetyl-CoA + Undecaprenyl diphosphate galactose-rhamnose-mannose-abequose → CoA + Undecaprenyl diphosphate galactose-rhamnose-mannose-abequose-acetyl  (cytosol)

105. Undecaprenyl-diphosphatase (UDCPDP)
   H2O + Undecaprenyl diphosphate → H+ + Phosphate + Undecaprenyl phosphate  (cytosol)
   Genes: WP_084527719.1

Genes: WP_068105810.1, WP_068106252.1, WP_068109574.1, WP_068110269.1, WP_068112572.1, WP_068113018.1, WP_068113146.1, WP_068112973.1, WP_068114581.1, WP_068110103.1, WP_068110106.1, WP_068112385.1, WP_068112581.1, WP_068105219.1, WP_068107067.1, WP_068110266.1, WP_068112231.1, WP_084527402.1, WP_084527979.1, WP_084527981.1, WP_084527953.1, WP_068105046.1, WP_068106407.1, WP_068107372.1, WP_068108794.1, WP_084528097.1, WP_068108338.1, WP_068114083.1, WP_068107456.1, WP_068105781.1, WP_084527784.1, WP_068110629.1, WP_068105052.1, WP_068105037.1, WP_068108294.1, WP_068108332.1, WP_084527942.1, WP_068110627.1, WP_068111900.1, WP_068112019.1, WP_068110631.1, WP_068114937.1, WP_068106593.1, WP_084527719.1, WP_068105079.1, WP_068108320.1, WP_068110100.1